Carbohydrate metabolism > nucleotide sugar biosynthesis > UDP-D-glucuronic acid biosynthesis > myo-inositol oxidation pathway (MIOP)
Chenopodium quinoa, MapMan bin assignment (MapMan store resource 546)

Identifier: 3.13.3.2
Parent bin: Carbohydrate metabolism > nucleotide sugar biosynthesis > UDP-D-glucuronic acid biosynthesis
Child terms with annotated genes: Carbohydrate metabolism > nucleotide sugar biosynthesis > UDP-D-glucuronic acid biosynthesis > myo-inositol oxidation pathway (MIOP) > myo-inositol oxygenase (4); Carbohydrate metabolism > nucleotide sugar biosynthesis > UDP-D-glucuronic acid biosynthesis > myo-inositol oxidation pathway (MIOP) > D-glucuronic acid kinase (2); Carbohydrate metabolism > nucleotide sugar biosynthesis > UDP-D-glucuronic acid biosynthesis > myo-inositol oxidation pathway (MIOP) > multifunctional UDP-monosaccharide pyrophosphorylase (2)

Carbohydrate metabolism > nucleotide sugar biosynthesis > UDP-D-glucuronic acid biosynthesis > myo-inositol oxidation pathway (MIOP) > myo-inositol oxygenase (4):
- aur62021354-ra
- aur62022251-ra
- aur62031966-ra
- aur62033267-ra

Carbohydrate metabolism > nucleotide sugar biosynthesis > UDP-D-glucuronic acid biosynthesis > myo-inositol oxidation pathway (MIOP) > D-glucuronic acid kinase (2):
aur62008872-ra, aur62031837-ra

Carbohydrate metabolism > nucleotide sugar biosynthesis > UDP-D-glucuronic acid biosynthesis > myo-inositol oxidation pathway (MIOP) > multifunctional UDP-monosaccharide pyrophosphorylase (2):
- aur62013440-ra
- aur62007701-ra
